EMBL GEMs Mycobacterium brisbanense JCM15654: Aromatic Compound degradation
Organism: Mycobacterium brisbanense JCM15654
3 reactions and 5 genes.
The model file names no subsystems; reactions are grouped by the subsystem or pathway that their identifiers have in BiGG, VMH, KEGG or MetaCyc, so a group may be only a fragment of its pathway.

1. Benzoylsuccinyl-CoA thiolase
   CoA + 4 H+ + O-Succinylbenzoyl-CoA <-> Succinyl-CoA + Benzoyl-CoA  (cytosol)
   Genes: WP_062828727.1 and WP_062830480.1

2. Succinyl:4-hydroxybenzoate CoA transferase
   4-Hydroxybenzoate + Succinyl-CoA <-> Succinate + 4 hydroxybenoyl CoA  (cytosol)

3. 4-hydroxybenzoylCoA reducatse
   6 H+ + 4 hydroxybenoyl CoA + Ferredoxin (reduced form 4:2) -> H2O + Benzoyl-CoA + Ferredoxin (oxidized form 4:2)  (cytosol)
   Genes: WP_062829731.1 and WP_062831932.1 and WP_084388563.1